IMP biosynthesis via de novo pathway in Aegotheles bennettii

Class: Purine metabolism. Proteins placed by automatic annotation (unreviewed entries).

Sub-pathway: 5-amino-1-(5-phospho-D-ribosyl)imidazole from N(2)-formyl-N(1)-(5-phospho-D-ribosyl)glycinamide
Step 2 of 2: phosphoribosylformylglycinamidine cyclo-ligase (EC 6.3.3.1); phosphoribosylamine--glycine ligase (EC 6.3.4.13); phosphoribosylglycinamide formyltransferase 1 (EC 2.1.2.2). Genes: Gart (AEGBEN_R09267, A0A7K6TZW3)
  2-formamido-N(1)-(5-O-phospho-beta-D-ribosyl)acetamidine + ATP = 5-amino-1-(5-phospho-beta-D-ribosyl)imidazole + ADP + phosphate + H(+) [RHEA:23032]
  5-phospho-beta-D-ribosylamine + glycine + ATP = N(1)-(5-phospho-beta-D-ribosyl)glycinamide + ADP + phosphate + H(+) [RHEA:17453]
  N(1)-(5-phospho-beta-D-ribosyl)glycinamide + (6R)-10-formyltetrahydrofolate = N(2)-formyl-N(1)-(5-phospho-beta-D-ribosyl)glycinamide + (6S)-5,6,7,8-tetrahydrofolate + H(+) [RHEA:15053]

Sub-pathway: 5-amino-1-(5-phospho-D-ribosyl)imidazole-4-carboxamide from 5-amino-1-(5-phospho-D-ribosyl)imidazole-4-carboxylate
Step 2 of 2: adenylosuccinate lyase (EC 4.3.2.2). Genes: Adsl (AEGBEN_R04937, A0A7K6TRU0)
  N(6)-(1,2-dicarboxyethyl)-AMP = fumarate + AMP [RHEA:16853]
  (2S)-2-[5-amino-1-(5-phospho-beta-D-ribosyl)imidazole-4-carboxamido]succinate = 5-amino-1-(5-phospho-beta-D-ribosyl)imidazole-4-carboxamide + fumarate [RHEA:23920]

Sub-pathway: IMP from 5-formamido-1-(5-phospho-D-ribosyl)imidazole-4-carboxamide
Step 1 of 1: IMP cyclohydrolase (EC 3.5.4.10); phosphoribosylaminoimidazolecarboxamide formyltransferase (EC 2.1.2.3). Genes: Atic (AEGBEN_R01137, A0A7K6U9M8)
  IMP + H2O = 5-formamido-1-(5-phospho-D-ribosyl)imidazole-4-carboxamide [RHEA:18445]
  (6R)-10-formyltetrahydrofolate + 5-amino-1-(5-phospho-beta-D-ribosyl)imidazole-4-carboxamide = 5-formamido-1-(5-phospho-D-ribosyl)imidazole-4-carboxamide + (6S)-5,6,7,8-tetrahydrofolate [RHEA:22192]
  10-formyldihydrofolate + 5-amino-1-(5-phospho-beta-D-ribosyl)imidazole-4-carboxamide = 5-formamido-1-(5-phospho-D-ribosyl)imidazole-4-carboxamide + 7,8-dihydrofolate [RHEA:59144]

Not placed at a step:
Other members. Genes: Airc (AEGBEN_R00792, A0A7K6U732)
